# Cell wall organisation > hemicellulose > arabinogalactan

Organism: Solanum tuberosum
Source: MapMan bin assignment (Mercator4 v7, UniTato)

Cell wall organisation > hemicellulose > arabinogalactan > biosynthesis (15):
Soltu.DM.02G032160, Soltu.DM.03G008850, Soltu.DM.05G009840, Soltu.DM.06G029800, Soltu.DM.07G017720, Soltu.DM.07G023740, Soltu.DM.07G026350, Soltu.DM.08G018430, Soltu.DM.09G002300, Soltu.DM.10G002700, Soltu.DM.11G010530, Soltu.DM.11G016240, Soltu.DM.12G003970, Soltu.DM.12G021610, Soltu.DM.12G023270

Cell wall organisation > hemicellulose > arabinogalactan > modification (6):
Soltu.DM.01G048720, Soltu.DM.02G027650, Soltu.DM.03G005420, Soltu.DM.05G011880, Soltu.DM.05G011890, Soltu.DM.07G005870

Identifier: 21.2.5
Parent bin: Cell wall organisation > hemicellulose
Child terms with annotated genes: Cell wall organisation > hemicellulose > arabinogalactan > biosynthesis (15); Cell wall organisation > hemicellulose > arabinogalactan > modification (6)
